Organism: Olea europaea
Source: MapMan bin assignment (PLAZA 5.0)

Genes assigned to this bin (1):
- Oeu014463.1

MapMan bin: Protein translocation > nucleus > nucleocytoplasmic transport > nuclear pore complex (NPC) > inner ring > scaffold nucleoporin (NUP188)
Identifier: 23.5.1.1.2.2
Parent bin: Protein translocation > nucleus > nucleocytoplasmic transport > nuclear pore complex (NPC) > inner ring
